Pathway: Carbon fixation pathways in prokaryotes - Hydrogenovibrio thermophilus
KEGG pathway htr00720
Organism: Hydrogenovibrio thermophilus (Prokaryotes > Bacteria > other Gammaproteobacteria > Hydrogenovibrio)
Genes are placed on KEGG's reference pathway by orthology. The organism may not use every step.
Class: Metabolism > Energy metabolism

Phosphate acetyltransferase-acetate kinase pathway, acetyl-CoA => acetate (module M00579, complete in this genome)
Step 1: Acetyl-CoA <=> Acetyl phosphate. Acetyl-CoA + Orthophosphate <=> CoA + Acetyl phosphate (R00230, EC 2.3.1.8). Catalysed by phosphate acetyltransferase: EPV75_00845.
Step 2: Acetyl phosphate <=> Acetate. ATP + Acetate <=> ADP + Acetyl phosphate (R00315, EC 2.7.2.1). Catalysed by acetate kinase: EPV75_00840.

Reductive citrate cycle (Arnon-Buchanan cycle) (module M00173, partly present)
Step 1: Acetyl-CoA => Pyruvate. 2 Reduced ferredoxin + Acetyl-CoA + CO2 + 2 H+ <=> 2 Oxidized ferredoxin + Pyruvate + CoA (R01196, EC 1.2.7.11). Catalysed by 2-oxoglutarate/2-oxoacid ferredoxin oxidoreductase subunit alpha: EPV75_09185; 2-oxoglutarate/2-oxoacid ferredoxin oxidoreductase subunit beta: EPV75_09190.
Step 2: Pyruvate => Phosphoenolpyruvate. ATP + Pyruvate + H2O <=> AMP + Phosphoenolpyruvate + Orthophosphate (R00199, EC 2.7.9.2). Catalysed by pyruvate, water dikinase: EPV75_06535.
Step 3: Phosphoenolpyruvate => Oxaloacetate. Orthophosphate + Oxaloacetate <=> H2O + Phosphoenolpyruvate + CO2 (R00345, EC 4.1.1.31). Catalysed by phosphoenolpyruvate carboxylase: EPV75_08180.
Step 4: Oxaloacetate => (S)-Malate. Reaction R00342. No gene is listed for this step.
Step 5: (S)-Malate <=> Fumarate. (S)-Malate <=> Fumarate + H2O (R01082, EC 4.2.1.2). Catalysed by fumarate hydratase, class II: EPV75_07510.
Step 6: Fumarate <=> Succinate. Quinone + Succinate <=> Hydroquinone + Fumarate (R02164, EC 1.3.5.1). Catalysed by succinate dehydrogenase flavoprotein subunit: sdhA (EPV75_11265); succinate dehydrogenase iron-sulfur subunit: EPV75_11260; succinate dehydrogenase cytochrome b subunit: sdhC (EPV75_11275); succinate dehydrogenase membrane anchor subunit: sdhD (EPV75_11270).
Step 7: Succinate => Succinyl-CoA. ATP + Succinate + CoA <=> ADP + Orthophosphate + Succinyl-CoA (R00405, EC 6.2.1.5). Catalysed by succinyl-CoA synthetase alpha subunit: sucD (EPV75_07445); succinyl-CoA synthetase beta subunit: EPV75_07450.
Step 8: Succinyl-CoA => 2-Oxoglutarate. 2 Reduced ferredoxin + Succinyl-CoA + CO2 + 2 H+ <=> 2 Oxidized ferredoxin + 2-Oxoglutarate + CoA (R01197, EC 1.2.7.11, 1.2.7.3). Catalysed by 2-oxoglutarate/2-oxoacid ferredoxin oxidoreductase subunit alpha: EPV75_09185; 2-oxoglutarate/2-oxoacid ferredoxin oxidoreductase subunit beta: EPV75_09190.
Step 9: 2-Oxoglutarate => Isocitrate. Isocitrate + NADP+ <=> 2-Oxoglutarate + CO2 + NADPH + H+ (R00267, EC 1.1.1.42). Catalysed by isocitrate dehydrogenase: EPV75_06080.
Step 10: Isocitrate => cis-Aconitate. Isocitrate <=> cis-Aconitate + H2O (R01900, EC 4.2.1.3). Catalysed by aconitate hydratase 2 / 2-methylisocitrate dehydratase: acnB (EPV75_06360).
Step 11: cis-Aconitate => Citrate. Citrate <=> cis-Aconitate + H2O (R01325, EC 4.2.1.3). Catalysed by aconitate hydratase 2 / 2-methylisocitrate dehydratase: acnB.
Step 12: Citrate => (3S)-Citryl-CoA. Reaction R01322. No gene is listed for this step.
Step 13: (3S)-Citryl-CoA => Oxaloacetate + Acetyl-CoA. Reaction R00354. No gene is listed for this step.

Further reactions
* Acetyl-CoA => Malonyl-CoA. ATP + Acetyl-CoA + HCO3- <=> ADP + Orthophosphate + Malonyl-CoA (R00742, EC 6.4.1.2). Catalysed by acetyl-CoA carboxylase, biotin carboxylase subunit: accC (EPV75_02820); acetyl-CoA carboxylase carboxyl transferase subunit alpha: accA (EPV75_06975); acetyl-CoA carboxylase carboxyl transferase subunit beta: EPV75_04580; acetyl-CoA carboxylase biotin carboxyl carrier protein: EPV75_02825.
* 10-Formyltetrahydrofolate => 5,10-Methenyltetrahydrofolate. 5,10-Methenyltetrahydrofolate + H2O <=> 10-Formyltetrahydrofolate + H+ (R01655, EC 3.5.4.9). Catalysed by methylenetetrahydrofolate dehydrogenase (NADP+) / methenyltetrahydrofolate cyclohydrolase: folD (EPV75_04065), folD (EPV75_10250).
* 5,10-Methenyltetrahydrofolate => 5,10-Methylenetetrahydrofolate. 5,10-Methylenetetrahydrofolate + NADP+ <=> 5,10-Methenyltetrahydrofolate + NADPH (R01220, EC 1.5.1.5). Catalysed by methylenetetrahydrofolate dehydrogenase (NADP+) / methenyltetrahydrofolate cyclohydrolase: folD.
* 5,10-Methylenetetrahydrofolate => 5-Methyltetrahydrofolate. 5-Methyltetrahydrofolate + NAD+ <=> 5,10-Methylenetetrahydrofolate + NADH + H+ (R07168, EC 1.5.1.54). Catalysed by methylenetetrahydrofolate reductase (NADH): metF (EPV75_10045).
* Acetate => Acetyl-CoA. ATP + Acetate + CoA <=> AMP + Diphosphate + Acetyl-CoA (R00235, EC 6.2.1.1). Catalysed by acetyl-CoA synthetase: acs (EPV75_06140).

Modules complete in this genome
* Phosphate acetyltransferase-acetate kinase pathway, acetyl-CoA => acetate (M00579)
